MapMan bin: Protein modification > glycosylation > O-linked glycosylation > serine/threonine O-linked glycosylation > O-fucosyltransferase (OFT1)
Species: Lolium perenne
Database: MapMan bin assignment (PLAZA 5.0)
Identifier: 18.1.2.2.3
Parent bin: Protein modification > glycosylation > O-linked glycosylation > serine/threonine O-linked glycosylation

Genes assigned to this bin (1):
- V3.Lp_chr6_0G4846
